EMBL GEMs Pasteurella skyensis DSM 24204: Lipopolysaccharide Biosynthesis / Recycling
Organism: Pasteurella skyensis DSM 24204
38 reactions and 32 genes.
The model file names no subsystems; reactions are grouped by the subsystem or pathway that their identifiers have in BiGG, VMH, KEGG or MetaCyc, so a group may be only a fragment of its pathway.

reaction | equation | compartment | EC | gene rule | PMID
K2L4Aabctex: KDO(2)-lipid IV A transport via ABC system (periplasm to extracellular) | ATP [cytosol] + H2O [cytosol] + KDO(2)-lipid IV(A) [periplasm] => ADP [cytosol] + H+ [cytosol] + Phosphate [cytosol] + KDO(2)-lipid IV(A) [extracellular space] | several | - | lptG [WP_090919280_1] and lptF [WP_090919641_1] and lptC [WP_090921226_1] and lptA [WP_090921227_1] and lptB [WP_090921228_1] | -
KDOPS: 3-deoxy -D-manno-octulosonic -acid 8-phosphate synthase | D-Arabinose 5-phosphate + H2O + Phosphoenolpyruvate => 3-Deoxy-D-manno-octulosonate 8-phosphate + Phosphate | cytosol | 2.5.1.55 | kdsA [WP_090920505_1] | -
KDOPP: 3-deoxy-manno-octulosonate-8-phosphatase | H2O + 3-Deoxy-D-manno-octulosonate 8-phosphate => 3-Deoxy-D-manno-2-octulosonate + Phosphate | cytosol | 3.1.3.45 | A6B44_RS10195 [WP_090923061_1] | -
KDOCT2: 3-deoxy-manno-octulosonate cytidylyltransferase | CTP + 3-Deoxy-D-manno-2-octulosonate => CMP-3-deoxy-D-manno-octulosonate + Diphosphate | cytosol | 2.7.7.38 | kdsB [WP_090922514_1] | -
MOAT: 3-deoxy-D-manno-octulosonic acid transferase | CMP-3-deoxy-D-manno-octulosonate + 2,3,2'3'-Tetrakis(beta-hydroxymyristoyl)-D-glucosaminyl-1,6-beta-D-glucosamine 1,4'-bisphosphate => CMP + H+ + KDO-lipid IV(A) | cytosol | 2.4.99.12 | waaA [WP_090921783_1] | -
MOAT2: 3-deoxy-D-manno-octulosonic acid transferase | CMP-3-deoxy-D-manno-octulosonate + KDO-lipid IV(A) => CMP + H+ + KDO(2)-lipid IV(A) | cytosol | 2.4.99.13 | waaA [WP_090921783_1] | -
EDTXS1: Endotoxin Synthesis (lauroyl transferase) | Dodecanoyl-ACP (n-C12:0ACP) + KDO(2)-lipid IV(A) => Acyl carrier protein + KDO(2)-lipid IV(A) with laurate | cytosol | 2.3.1.241 | lpxL [WP_090922346_1] | -
UAGAAT: UDP-N-acetylglucosamine acyltransferase | (R)-3-Hydroxytetradecanoyl-[acyl-carrier protein] + UDP-N-acetyl-D-glucosamine <=> Acyl carrier protein + UDP-3-O-(3-hydroxytetradecanoyl)-N-acetylglucosamine | cytosol | 2.3.1.129 | lpxA [WP_090919494_1] or (lpxA [WP_090919494_1] and acpP [WP_090922038_1]) | -
UHGADA: UDP-3-O-acetylglucosamine deacetylase | H2O + UDP-3-O-(3-hydroxytetradecanoyl)-N-acetylglucosamine => Acetate + UDP-3-O-(3-hydroxytetradecanoyl)-D-glucosamine | cytosol | 3.5.1.108 | lpxC [WP_090921277_1] | -
U23GAAT: UDP-3-O-(3-hydroxymyristoyl)glucosamine acyltransferase | (R)-3-Hydroxytetradecanoyl-[acyl-carrier protein] + UDP-3-O-(3-hydroxytetradecanoyl)-D-glucosamine => Acyl carrier protein + H+ + UDP-2,3-bis(3-hydroxytetradecanoyl)glucosamine | cytosol | 2.3.1.191 | lpxD [WP_090919491_1] | -
LPADSS: Lipid A disaccaride synthase | 2,3-Bis(3-hydroxytetradecanoyl)-beta-D-glucosaminyl 1-phosphate + UDP-2,3-bis(3-hydroxytetradecanoyl)glucosamine => H+ + Lipid A Disaccharide + UDP | cytosol | 2.4.1.182 | lpxB [WP_090920662_1] | -
TDSK: Tetraacyldisaccharide 4'kinase | ATP + Lipid A Disaccharide => ADP + H+ + 2,3,2'3'-Tetrakis(beta-hydroxymyristoyl)-D-glucosaminyl-1,6-beta-D-glucosamine 1,4'-bisphosphate | cytosol | 2.7.1.130 | lpxK [WP_090922518_1] | -
USHD: UDP-sugar hydrolase | H2O + UDP-2,3-bis(3-hydroxytetradecanoyl)glucosamine => 2 H+ + 2,3-Bis(3-hydroxytetradecanoyl)-beta-D-glucosaminyl 1-phosphate + UMP | cytosol | 3.6.1.54 | lpxH [WP_090921149_1] or ushA [WP_090923187_1] | -
EDTXS2: Endotoxin Synthesis (myristoyl transferase) | KDO(2)-lipid IV(A) with laurate + Myristoyl-ACP (n-C14:0ACP) => Acyl carrier protein + KDO(2)-lipid (A) | cytosol | 2.3.1.243 | lpxM [WP_090921216_1] | -
HEPT1: Heptosyltransferase I (LPS core synthesis) | ADP-L-glycero-D-manno-heptose + KDO(2)-lipid (A) => ADP + H+ + Heptosyl-kdo2-lipidA | cytosol | 2.4 | rfaC [WP_090919835_1] | -
HEPT2: Heptosyltransferase II (LPS core synthesis) | ADP-L-glycero-D-manno-heptose + Heptosyl-kdo2-lipidA => ADP + H+ + Heptosyl-heptosyl-kdo2-lipidA | cytosol | 2 | waaF [WP_090919832_1] | -
GLCTR4: Glucosyltransferase (LPS core synthesis) (glucosyl-(1->4Hep1)-heptosyl-(1->3)-heptosyl-(1->5)-kdo2-lipidA) | Heptosyl-heptosyl-kdo2-lipidA + UDPglucose => H+ + UDP + Glucosyl-heptosyl-heptosyl-kdo2-lipidA | cytosol | - | A6B44_RS01515 [WP_090921681_1] | -
HEPT5: Heptosyltransferase (LPS core synthesis) (heptosyl-(1->3Hep2)-glucosyl-(1->4Hep1)-heptosyl-(1->3)-heptosyl-(1->5)-kdo2-lipidA) | ADP-L-glycero-D-manno-heptose + Glucosyl-heptosyl-heptosyl-kdo2-lipidA => ADP + H+ + Heptosyl-glucosyl-heptosyl-heptosyl-kdo2-lipidA | cytosol | - | - | -
GM1LIPAabcpp: Geobacter metallireucens modelified lipid A transport via ABC system (periplasm) | ATP [cytosol] + H2O [cytosol] + Heptosyl-glucosyl-heptosyl-heptosyl-kdo2-lipidA [cytosol] => ADP [cytosol] + H+ [cytosol] + Phosphate [cytosol] + Heptosyl-glucosyl-heptosyl-heptosyl-kdo2-lipidA [periplasm] | several | - | A6B44_RS04545 [WP_090920907_1] | -
LA4NTGM1pp: 4-amino-4-deoxy-L-arabinotransferase (LPS lipid A modification, periplasmic face of membrane)) | Undecaprenyl phosphate-4-amino-4-deoxy-L-arabinose + Heptosyl-glucosyl-heptosyl-heptosyl-kdo2-lipidA => Undecaprenyl phosphate + 4-Amino-4-deoxy-L-arabinose modified core oligosaccharide lipid A (G. metallireducens, variant 1) | periplasm | - | - | -
GM1LIPAabctex: G. metallireducens core lipid A transport via ABC system (periplasm to extracellular) | ATP [cytosol] + H2O [cytosol] + 4-Amino-4-deoxy-L-arabinose modified core oligosaccharide lipid A (G. metallireducens, variant 1) [periplasm] => ADP [cytosol] + H+ [cytosol] + Phosphate [cytosol] + 4-Amino-4-deoxy-L-arabinose modified core oligosaccharide lipid A (G. metallireducens, variant 1) [extracellular space] | several | - | - | -
UDCPPtppi: Undecaprenyl phosphate transport (cytoplasm to periplasm) | Undecaprenyl phosphate [periplasm] => Undecaprenyl phosphate [cytosol] | several | - | - | -
LIPAabcpp: Lipid A transport via ABC system (periplasm) | ATP [cytosol] + H2O [cytosol] + KDO(2)-lipid (A) [cytosol] => ADP [cytosol] + H+ [cytosol] + Phosphate [cytosol] + KDO(2)-lipid (A) [periplasm] | several | - | A6B44_RS04545 [WP_090920907_1] or msbA [WP_090921750_1] | -
LIPAabctex: Lipid A transport via ABC system (periplasm to extracellular) | ATP [cytosol] + H2O [cytosol] + KDO(2)-lipid (A) [periplasm] => ADP [cytosol] + H+ [cytosol] + Phosphate [cytosol] + KDO(2)-lipid (A) [extracellular space] | several | - | lptG [WP_090919280_1] and lptF [WP_090919641_1] and lptC [WP_090921226_1] and lptA [WP_090921227_1] and lptB [WP_090921228_1] | -
PETNT161pp: Phosphoethanolamine transferase (c-C16:1) | KDO(2)-lipid (A) + Phosphatidylethanolamine (dihexadec-9enoyl, n-C16:1) => 1,2-Diacyl-sn-glycerol (dihexadec-9-enoyl, n-C16:1) + Phosphoethanolamine KDO(2)-lipid (A) | periplasm | - | - | -
ENLIPAabctex: Phosphoethanolamine lipid A transport via ABC system (periplasm to extracellular) | ATP [cytosol] + H2O [cytosol] + Phosphoethanolamine KDO(2)-lipid (A) [periplasm] => ADP [cytosol] + H+ [cytosol] + Phosphate [cytosol] + Phosphoethanolamine KDO(2)-lipid (A) [extracellular space] | several | - | lptG [WP_090919280_1] and lptF [WP_090919641_1] and lptC [WP_090921226_1] and lptA [WP_090921227_1] and lptB [WP_090921228_1] | -
EDTXS3: Endotoxin Synthesis (palmitoleoyl ACP) | Cis-hexadec-9-enoyl-[acyl-carrier protein] (n-C16:1) + KDO(2)-lipid IV(A) => Acyl carrier protein + KDO(2)-lipid IV(A) with palmitoleoyl | cytosol | - | - | -
EDTXS4: Endotoxin Synthesis (myristoyl transferase) | KDO(2)-lipid IV(A) with palmitoleoyl + Myristoyl-ACP (n-C14:0ACP) => Acyl carrier protein + Cold adapted KDO(2)-lipid (A) | cytosol | - | lpxM [WP_090921216_1] | -
LIPACabcpp: Lipid (cold) A transport via ABC system (periplasm) | ATP [cytosol] + H2O [cytosol] + Cold adapted KDO(2)-lipid (A) [cytosol] => ADP [cytosol] + H+ [cytosol] + Phosphate [cytosol] + Cold adapted KDO(2)-lipid (A) [periplasm] | several | - | msbA [WP_090921750_1] | -
CLIPAabctex: Cold lipid A transport via ABC system (periplasm to extracellular) | ATP [cytosol] + H2O [cytosol] + Cold adapted KDO(2)-lipid (A) [periplasm] => ADP [cytosol] + H+ [cytosol] + Phosphate [cytosol] + Cold adapted KDO(2)-lipid (A) [extracellular space] | several | - | lptG [WP_090919280_1] and lptF [WP_090919641_1] and lptC [WP_090921226_1] and lptA [WP_090921227_1] and lptB [WP_090921228_1] | -
S7PI: Sedoheptulose 7-phosphate isomerase | Sedoheptulose 7-phosphate => D-Glycero-D-manno-heptose 7-phosphate | cytosol | 5.3.1.28 | A6B44_RS08055 [WP_090920173_1] or lpcA [WP_090921776_1] or A6B44_RS02090 [WP_090922490_1] | -
GMHEPK: D-glycero-D-manno-heptose 7-phosphate kinase | ATP + D-Glycero-D-manno-heptose 7-phosphate => ADP + D-Glycero-D-manno-heptose 1,7-bisphosphate + H+ | cytosol | - | hldE [WP_090919433_1] | -
GMHEPPA: D-glycero-D-manno-heptose 1,7-bisphosphate phosphatase | D-Glycero-D-manno-heptose 1,7-bisphosphate + H2O => D-Glycero-D-manno-heptose 1-phosphate + Phosphate | cytosol | - | A6B44_RS10110 [WP_090921360_1] or gmhB [WP_090922682_1] | -
GMHEPAT: D-glycero-D-manno-hepose 1-phosphate adenyltransferase | ATP + D-Glycero-D-manno-heptose 1-phosphate + H+ => ADP-D-glycero-D-manno-heptose + Diphosphate | cytosol | 2.7.7.70 | hldE [WP_090919433_1] | -
AGMHE: ADP-D-glycero-D-manno-heptose epimerase | ADP-D-glycero-D-manno-heptose => ADP-L-glycero-D-manno-heptose | cytosol | 5.1.3.20 | rfaD [WP_090919736_1] | -
UDPGDC: UDP-glucuronate C-4'' decarboxylase | NAD+ + UDP-D-glucuronate => CO2 + NADH + UDP-4-keto-pyranose | cytosol | 1.1.1.305 | - | -
UDPKAAT: UDP-4''-ketopentose:UDP-4-amino-4-deoxy-L-arabinose aminotransferase | L-Glutamate + UDP-4-keto-pyranose <=> 2-Oxoglutarate + Uridine 5''-diphospho-{beta}-4-deoxy-4-amino-L-arabinose | cytosol | 2.6.1.87 | A6B44_RS01505 [WP_090921677_1] | -
ULA4Ntppi: Transport (cytoplasm to periplasm) | Undecaprenyl phosphate-4-amino-4-deoxy-L-arabinose [cytosol] => Undecaprenyl phosphate-4-amino-4-deoxy-L-arabinose [periplasm] | several | - | - | -